Oxidative phosphorylation in Tursiops truncatus

Class: Energy metabolism. Proteins placed by automatic annotation (unreviewed entries).

Member: cytochrome-c oxidase (EC 7.1.1.9). Genes: COI (A0A1J0FB26)
  4 Fe(II)-[cytochrome c] + O2 + 8 H(+)(in) = 4 Fe(III)-[cytochrome c] + 2 H2O + 4 H(+)(out) [RHEA:11436]
Other members. Genes: COX5A (A0A2U3UZI5), LOC101322629 (A0A2U3V0V0), LOC101323037 (A0A2U3V226), COX6A1 (A0A2U3V5H9), COX7B (A0A2U3V647), COX8A (A0A2U3V6M3), COX7C (A0A2U3V8I8), COX6A2 (A0A2U4A8J9), COX6C (A0A2U4AI17), COX7B2 (A0A2U4ARL0), COX8C (A0A2U4B1E2), LOC109549675 (A0A2U4B726), COX4I1 (A0A2U4BC99), COX4I2 (A0A6J3Q1U4)
